Protein modification > phosphorylation > AGC protein kinase superfamily > protein kinase (PDK)
Pisum sativum, MapMan bin assignment (PLAZA 5.0)

Identifier: 18.4.6.2
Parent bin: Protein modification > phosphorylation > AGC protein kinase superfamily

Genes assigned to this bin (3):
- Psat0s1617g0040
- Psat0s2832g0040
- Psat6g174800
